Organism: Streptomyces corynorhini. Proteins placed by automatic annotation (unreviewed entries).

Member: phenylacetate--CoA ligase (EC 6.2.1.30). Genes: paaF (DVH02_09140, A0A370B9H6)
  2-phenylacetate + ATP + CoA = phenylacetyl-CoA + AMP + diphosphate [RHEA:20956]

Pathway: phenylacetate degradation (aromatic compound metabolism) in Streptomyces corynorhini.
